Organism: Allium sativum
Source: MapMan bin assignment (PLAZA 5.0)

NdhA-specific mRNA splicing factor (2):
Asa8G01917, Asa8G01921

Factor (3):
Asa4G06466, Asa7G05175, Asa4G05778

Factor (1):
Asa6G03683

Cpn60 chaperonin heterodimer (7):
Asa8G01923, Asa2G02469, Asa5G05712, Asa4G00172, Asa7G03230, Asa8G01919, Asa2G01860

Factor (2):
Asa3G02903, Asa3G02913

Factor (1):
Asa4G03705

Factor (5):
Asa1G01469, Asa1G04230, Asa2G01306, Asa2G01307, Asa3G02887

Factor (1):
Asa3G03303

Factor (1):
Asa2G00342

Factor (1):
Asa1G01347

MapMan bin: Photosynthesis > photophosphorylation > chlororespiration > NADH dehydrogenase-like (NDH) complex > assembly and maintenance
Identifier: 1.1.8.1.6
Parent bin: Photosynthesis > photophosphorylation > chlororespiration > NADH dehydrogenase-like (NDH) complex
Child terms with annotated genes: Photosynthesis > photophosphorylation > chlororespiration > NADH dehydrogenase-like (NDH) complex > assembly and maintenance > ndhA-specific mRNA splicing factor (2); Photosynthesis > photophosphorylation > chlororespiration > NADH dehydrogenase-like (NDH) complex > assembly and maintenance > assembly factor (CRR9) (3); Photosynthesis > photophosphorylation > chlororespiration > NADH dehydrogenase-like (NDH) complex > assembly and maintenance > assembly factor (PQL3) (1); Photosynthesis > photophosphorylation > chlororespiration > NADH dehydrogenase-like (NDH) complex > assembly and maintenance > Cpn60 chaperonin heterodimer (7); Photosynthesis > photophosphorylation > chlororespiration > NADH dehydrogenase-like (NDH) complex > assembly and maintenance > assembly factor (CRR3) (2); Photosynthesis > photophosphorylation > chlororespiration > NADH dehydrogenase-like (NDH) complex > assembly and maintenance > assembly factor (CRR6) (1); Photosynthesis > photophosphorylation > chlororespiration > NADH dehydrogenase-like (NDH) complex > assembly and maintenance > assembly factor (CRR7) (5); Photosynthesis > photophosphorylation > chlororespiration > NADH dehydrogenase-like (NDH) complex > assembly and maintenance > assembly factor (NDF5) (1); Photosynthesis > photophosphorylation > chlororespiration > NADH dehydrogenase-like (NDH) complex > assembly and maintenance > assembly factor (CRR41) (1); Photosynthesis > photophosphorylation > chlororespiration > NADH dehydrogenase-like (NDH) complex > assembly and maintenance > assembly factor (CRR42) (1)
